Fructose and mannose metabolism in Aeromonas bestiarum
Subsystem of Aeromonas_bestiarum_S25_bc25_testmultiplegenomes (TheMEMOLab/SalmonMicrobialGenomeAtlas_SMGA), a genome-scale metabolic model of Aeromonas bestiarum. It holds 12 reactions and 11 genes.

1. D-Fructose 1-Phosphate D-Glyceraldehyde-3-Phosphate-Lyase (FBA2), EC 4.1.2.13
   D-Fructose 1-phosphate <=> Dihydroxyacetone phosphate + D-Glyceraldehyde  (cytosol)
   Genes: Aeromonas_bestiarum_S25_bc25__testmultiplegenomes.RAST.CDS.943

2. Rhamnulose-1-phosphate aldolase (RMPA), EC 4.1.2.19
   L-Rhamnulose 1-phosphate <=> Dihydroxyacetone phosphate + (S)-lactaldehyde  (cytosol)
   Genes: Aeromonas_bestiarum_S25_bc25__testmultiplegenomes.RAST.CDS.3807

3. Hexokinase (D-Fructose:ATP) (HEX7), EC 2.7.1.1, 2.7.1.4
   ATP + D-Fructose => ADP + D-Fructose 6-phosphate + H+  (cytosol)
   Genes: Aeromonas_bestiarum_S25_bc25__testmultiplegenomes.RAST.CDS.335

4. mannitol-1-phosphate 5-dehydrogenase (M1PD), EC 1.1.1.17
   D-Mannitol 1-phosphate + NAD+ <=> D-Fructose 6-phosphate + H+ + NADH  (cytosol)
   Genes: Aeromonas_bestiarum_S25_bc25__testmultiplegenomes.RAST.CDS.4374

5. Mannose-6-Phosphate Isomerase (MAN6PI), EC 5.3.1.8
   D-Mannose 6-phosphate <=> D-Fructose 6-phosphate  (cytosol)
   Genes: Aeromonas_bestiarum_S25_bc25__testmultiplegenomes.RAST.CDS.3254 or Aeromonas_bestiarum_S25_bc25__testmultiplegenomes.RAST.CDS.3378

6. mannose-1-phosphate guanylyltransferase (MAN1PT), EC 2.7.7.13
   GTP + H+ + D-Mannose 1-phosphate => GDP-alpha-D-mannose(2-) + Diphosphate  (cytosol)
   Genes: Aeromonas_bestiarum_S25_bc25__testmultiplegenomes.RAST.CDS.3254

7. GDP-D-Mannose Dehydratase (GMAND), EC 4.2.1.47
   GDP-alpha-D-mannose(2-) => GDP-4-dehydro-6-deoxy-alpha-D-mannose(2-) + H2O  (cytosol)
   Genes: Aeromonas_bestiarum_S25_bc25__testmultiplegenomes.RAST.CDS.3258

8. GDP-L-Fucose Synthase (GFUCS), EC 1.1.1.271
   GDP-4-dehydro-6-deoxy-alpha-D-mannose(2-) + H+ + NADPH => GDP-L-fucose(2-) + NADP+  (cytosol)
   Genes: Aeromonas_bestiarum_S25_bc25__testmultiplegenomes.RAST.CDS.3257

9. Mannose-1-Phosphate Guanylyltransferase (GDP) (MAN1PT2), EC 2.7.7.22
   GDP + H+ + D-Mannose 1-phosphate => GDP-alpha-D-mannose(2-) + phosphate  (cytosol)
   Genes: Aeromonas_bestiarum_S25_bc25__testmultiplegenomes.RAST.CDS.3254

10. Phosphomannomutase (PMANM), EC 5.4.2.8
   D-Mannose 1-phosphate <=> D-Mannose 6-phosphate  (cytosol)
   Genes: Aeromonas_bestiarum_S25_bc25__testmultiplegenomes.RAST.CDS.3253

11. L-rhamnose isomerase (RMI), EC 5.3.1.14
   L-Rhamnose <=> L-Rhamnulose  (cytosol)
   Genes: Aeromonas_bestiarum_S25_bc25__testmultiplegenomes.RAST.CDS.3802

12. rhamnulokinase (RMK), EC 2.7.1.5
   ATP + L-Rhamnulose => ADP + H+ + L-Rhamnulose 1-phosphate  (cytosol)
   Genes: Aeromonas_bestiarum_S25_bc25__testmultiplegenomes.RAST.CDS.3803